A KEGG organism pathway
Organism: Aminipila luticellarii (Prokaryotes > Bacteria > Clostridia > Aminipila)
Derived from the reference map by orthology, which does not show that the pathway is active here.

## Reaction sequence 1
1) Acetyl-CoA <=> Acetyl phosphate. Acetyl-CoA + Orthophosphate <=> CoA + Acetyl phosphate (R00230, EC 2.3.1.8). Catalysed by putative phosphotransacetylase: pduL (EQM06_02120), pduL (EQM06_03520), pduL (EQM06_11360).
2) Acetyl phosphate <=> Acetate. ATP + Acetate <=> ADP + Acetyl phosphate (R00315, EC 2.7.2.1). Catalysed by acetate kinase: EQM06_05960.

## Reaction sequence 2 (genes listed for only part of it)
1) CO2 => CO. CO + H2O + 2 Oxidized ferredoxin <=> CO2 + 2 Reduced ferredoxin + 2 H+ (R07157, EC 1.2.7.4). Catalysed by anaerobic carbon-monoxide dehydrogenase catalytic subunit: cooS (EQM06_02755).
2) From the substrate of step 1: CO2 => Formate. Reaction R00134 or R12754. No gene is listed for this step.
3) Formate + Tetrahydrofolate => 10-Formyltetrahydrofolate. Tetrahydrofolate + Formate + ATP <=> ADP + Orthophosphate + 10-Formyltetrahydrofolate (R00943, EC 6.3.4.3). Catalysed by formate--tetrahydrofolate ligase: EQM06_03640.
4) 10-Formyltetrahydrofolate => 5,10-Methenyltetrahydrofolate. 5,10-Methenyltetrahydrofolate + H2O <=> 10-Formyltetrahydrofolate + H+ (R01655, EC 3.5.4.9). Catalysed by methylenetetrahydrofolate dehydrogenase (NADP+) / methenyltetrahydrofolate cyclohydrolase: EQM06_03645; methenyltetrahydrofolate cyclohydrolase: EQM06_00455.
5) 5,10-Methenyltetrahydrofolate => 5,10-Methylenetetrahydrofolate. 5,10-Methylenetetrahydrofolate + NADP+ <=> 5,10-Methenyltetrahydrofolate + NADPH (R01220, EC 1.5.1.5). Catalysed by methylenetetrahydrofolate dehydrogenase (NADP+) / methenyltetrahydrofolate cyclohydrolase: EQM06_03645.
6) 5,10-Methylenetetrahydrofolate => 5-Methyltetrahydrofolate. 5-Methyltetrahydrofolate + NAD+ <=> 5,10-Methylenetetrahydrofolate + NADH + H+ (R07168, EC 1.5.1.54). Catalysed by methylenetetrahydrofolate reductase (NADH): EQM06_03635.
7) CO + 5-Methyltetrahydrofolate => Tetrahydrofolate + Acetyl-CoA. Reaction R02289 then R08433 or R10243. No gene is listed for this step.

## Further reactions
Fumarate <=> (S)-Malate. (S)-Malate <=> Fumarate + H2O (R01082, EC 4.2.1.2). Catalysed by fumarate hydratase, class II: fumC (EQM06_06800).
4-Hydroxybutyryl-CoA => Crotonoyl-CoA. 4-Hydroxybutyryl-CoA <=> Crotonoyl-CoA + H2O (R10782, EC 4.2.1.120). Catalysed by 4-hydroxybutyryl-CoA dehydratase / vinylacetyl-CoA-Delta-isomerase: EQM06_00080, EQM06_05020.
Acetoacetyl-CoA => Acetyl-CoA. 2 Acetyl-CoA <=> CoA + Acetoacetyl-CoA (R00238, EC 2.3.1.9). Catalysed by acetyl-CoA C-acetyltransferase: EQM06_00085, EQM06_12075.
Acetyl-CoA => Pyruvate. 2 Reduced ferredoxin + Acetyl-CoA + CO2 + 2 H+ <=> 2 Oxidized ferredoxin + Pyruvate + CoA (R01196, EC 1.2.7.1). Catalysed by pyruvate ferredoxin oxidoreductase alpha subunit: porA (EQM06_07025); pyruvate ferredoxin oxidoreductase beta subunit: EQM06_07020; pyruvate ferredoxin oxidoreductase delta subunit: EQM06_07030; pyruvate ferredoxin oxidoreductase gamma subunit: EQM06_07035; pyruvate-ferredoxin/flavodoxin oxidoreductase: nifJ (EQM06_01975), nifJ (EQM06_05845), nifJ (EQM06_09885).
Acetyl-CoA => Pyruvate. Pyruvate + CoA + Oxidized flavodoxin <=> Acetyl-CoA + CO2 + Reduced flavodoxin (R10866, EC 1.2.8.1). Catalysed by pyruvate-ferredoxin/flavodoxin oxidoreductase: nifJ.
Pyruvate => Phosphoenolpyruvate. ATP + Pyruvate + Orthophosphate <=> AMP + Phosphoenolpyruvate + Diphosphate (R00206, EC 2.7.9.1). Catalysed by pyruvate, orthophosphate dikinase: EQM06_05400.
Pyruvate => Oxaloacetate. ATP + Pyruvate + HCO3- <=> ADP + Orthophosphate + Oxaloacetate (R00344, EC 6.4.1.1). Catalysed by pyruvate carboxylase: EQM06_04660.
Isocitrate => cis-Aconitate. Isocitrate <=> cis-Aconitate + H2O (R01900, EC 4.2.1.3). Catalysed by aconitate hydratase A / 2-methylisocitrate dehydratase: EQM06_08340.
cis-Aconitate => Citrate. Citrate <=> cis-Aconitate + H2O (R01325, EC 4.2.1.3). Catalysed by aconitate hydratase A / 2-methylisocitrate dehydratase: EQM06_08340.

The pathway described above: Carbon fixation pathways in prokaryotes - Aminipila luticellarii
KEGG pathway amij00720
Class: Metabolism > Energy metabolism

## Modules complete in this genome
Phosphate acetyltransferase-acetate kinase pathway, acetyl-CoA => acetate (M00579)
